A KEGG organism pathway
Organism: Sturnus vulgaris (common starling) (Eukaryotes > Animals > Birds > Passeriformes)
The steps and any description are KEGG's general ones. This genome's genes are matched to them by orthology.

Reactions
- Capecitabine (JAN/USP/INN) => 5'-Deoxy-5-fluorocytidine. Capecitabine + H2O <=> 5'-Deoxy-5-fluorocytidine + 1-Pentanol + CO2 (R08220, EC 3.1.1.1). Catalysed by carboxylesterase 1: 106863215; carboxylesterase 2: CES2 (106863217).
- 5'-Deoxy-5-fluorocytidine => Doxifluridine (JP19/INN). 5'-Deoxy-5-fluorocytidine + H2O <=> 5'-Deoxy-5-fluorouridine + Ammonia (R08221, EC 3.5.4.5). Catalysed by cytidine deaminase: CDA (106856438).
- Doxifluridine (JP19/INN) => Fluorouracil (JP19/USP/INN). 5'-Deoxy-5-fluorouridine + Orthophosphate <=> 5-FU + 5-Deoxyribose-1-phosphate (R08222, EC 2.4.2.4). Catalysed by thymidine phosphorylase: TYMP (106862010).
- Fluorouracil (JP19/USP/INN) => 5,6-Dihydro-5-fluorouracil. 5-FU + NADPH + H+ <=> 5,6-Dihydro-5-fluorouracil + NADP+ (R08226, EC 1.3.1.2). Catalysed by dihydropyrimidine dehydrogenase (NADP+): DPYD (106858246).
- 5,6-Dihydro-5-fluorouracil => alpha-Fluoro-beta-ureidopropionic acid. 5,6-Dihydro-5-fluorouracil + H2O <=> alpha-Fluoro-beta-ureidopropionic acid (R08227, EC 3.5.2.2). Catalysed by dihydropyrimidinase: DPYS (106855043).
- alpha-Fluoro-beta-ureidopropionic acid => alpha-Fluoro-beta-alanine. alpha-Fluoro-beta-ureidopropionic acid + H2O <=> alpha-Fluoro-beta-alanine + CO2 + Ammonia (R08228, EC 3.5.1.6). Catalysed by beta-ureidopropionase: UPB1 (106864935).
- Fluorouracil (JP19/USP/INN) <=> 5-Fluorouridine. 5-FU + alpha-D-Ribose 1-phosphate <=> 5-Fluorouridine + Orthophosphate (R08229, EC 2.4.2.3). Catalysed by uridine phosphorylase: UPP1 (106850743), UPP2 (106861921).
- 5-Fluorouridine => 5-Fluorouridine monophosphate. 5-Fluorouridine + ATP <=> 5-Fluorouridine monophosphate + ADP (R08232, EC 2.7.1.48). Catalysed by uridine kinase: UCK2 (106852285), 106860357, UCK1 (106851356), UCKL1 (106851738).
- 5-Fluorouridine monophosphate => 5-Fluorouridine diphosphate. ATP + 5-Fluorouridine monophosphate <=> ADP + 5-Fluorouridine diphosphate (R11891, EC 2.7.4.14). Catalysed by UMP-CMP kinase: CMPK1 (106850580).
- 5-Fluorouridine diphosphate => 5-Fluorodeoxyuridine diphosphate. 5-Fluorodeoxyuridine diphosphate + Thioredoxin disulfide + H2O <=> 5-Fluorouridine diphosphate + Thioredoxin (R11893, EC 1.17.4.1). Catalysed by ribonucleoside-diphosphate reductase subunit M1: RRM1 (106861740); ribonucleoside-diphosphate reductase subunit M2: RRM2 (106865117), RRM2B (106855287).
- 5-Fluorodeoxyuridine diphosphate => 5-Fluorodeoxyuridine triphosphate. ATP + 5-Fluorodeoxyuridine diphosphate <=> ADP + 5-Fluorodeoxyuridine triphosphate (R11895, EC 2.7.4.6). Catalysed by nucleoside-diphosphate kinase: NME2 (106854319), 106854320, NME7 (106854583), NME3 (106860622), 106860623, NME6 (106862038).
- 5-Fluorodeoxyuridine triphosphate => 5-Fluorodeoxyuridine monophosphate. 5-Fluorodeoxyuridine triphosphate + H2O <=> 5-Fluorodeoxyuridine monophosphate + Diphosphate (R11896, EC 3.6.1.23). Catalysed by dUTP diphosphatase: DUT (106851820).
- 5-Fluorodeoxyuridine monophosphate => 5-Fluorodeoxyuridine diphosphate. ATP + 5-Fluorodeoxyuridine monophosphate <=> ADP + 5-Fluorodeoxyuridine diphosphate (R11892, EC 2.7.4.14). Catalysed by UMP-CMP kinase: CMPK1.
- 5-Fluorouridine diphosphate => 5-Fluorouridine triphosphate. ATP + 5-Fluorouridine diphosphate <=> ADP + 5-Fluorouridine triphosphate (R11894, EC 2.7.4.6). Catalysed by nucleoside-diphosphate kinase: NME2, 106854320, NME7, NME3, 106860623, NME6.
- Fluorouracil (JP19/USP/INN) <=> Floxuridine (USP/INN). 5-FU + 2-Deoxy-D-ribose 1-phosphate <=> 5-Fluorodeoxyuridine + Orthophosphate (R08230, EC 2.4.2.4). Catalysed by thymidine phosphorylase: TYMP.
- Floxuridine (USP/INN) => 5-Fluorodeoxyuridine monophosphate. 5-Fluorodeoxyuridine + ATP <=> 5-Fluorodeoxyuridine monophosphate + ADP (R08233, EC 2.7.1.21). Catalysed by thymidine kinase: TK1 (106859956), TK2 (106860189).
- Fluorouracil (JP19/USP/INN) => 5-Fluorouridine monophosphate. 5-FU + 5-Phospho-alpha-D-ribose 1-diphosphate <=> 5-Fluorouridine monophosphate + Diphosphate (R08231, EC 2.4.2.10). Catalysed by uridine monophosphate synthetase: UMPS (106850458).
- Mercaptopurine (INN) => 6-Thiourate. 6-Mercaptopurine + 2 H2O + 2 Oxygen <=> 6-Thiourate + 2 Hydrogen peroxide (R08235, EC 1.17.3.2). Catalysed by xanthine dehydrogenase/oxidase: XDH (106853884).
- Mercaptopurine (INN) => 6-Methylmercaptopurine. 6-Mercaptopurine + S-Adenosyl-L-methionine <=> 6-Methylmercaptopurine + S-Adenosyl-L-homocysteine (R08236, EC 2.1.1.67). Catalysed by thiopurine S-methyltransferase: TPMT (106854273).
- 6-Methylmercaptopurine => 6-Methylthiopurine 5'-monophosphate ribonucleotide. 6-Methylmercaptopurine + 5-Phospho-alpha-D-ribose 1-diphosphate <=> 6-Methylthiopurine 5'-monophosphate ribonucleotide + Diphosphate (R08238, EC 2.4.2.8). Catalysed by hypoxanthine phosphoribosyltransferase: HPRT1 (106859837), 106856422.
- Mercaptopurine (INN) => 6-Thioinosine-5'-monophosphate. 6-Mercaptopurine + 5-Phospho-alpha-D-ribose 1-diphosphate <=> 6-Thioinosine-5'-monophosphate + Diphosphate (R08237, EC 2.4.2.8). Catalysed by hypoxanthine phosphoribosyltransferase: HPRT1, 106856422.
- 6-Thioinosine-5'-monophosphate => 6-Methylthiopurine 5'-monophosphate ribonucleotide. 6-Thioinosine-5'-monophosphate + S-Adenosyl-L-methionine <=> 6-Methylthiopurine 5'-monophosphate ribonucleotide + S-Adenosyl-L-homocysteine (R08239, EC 2.1.1.67). Catalysed by thiopurine S-methyltransferase: TPMT.
- 6-Thioinosine-5'-monophosphate => 6-Thioxanthine 5'-monophosphate. 6-Thioinosine-5'-monophosphate + NAD+ + H2O <=> 6-Thioxanthine 5'-monophosphate + NADH + H+ (R08240, EC 1.1.1.205). Catalysed by IMP dehydrogenase: IMPDH2 (106851009).
- 6-Thioxanthine 5'-monophosphate => 6-Thioguanosine monophosphate. 6-Thioxanthine 5'-monophosphate + ATP + L-Glutamine + H2O <=> 6-Thioguanosine monophosphate + AMP + Diphosphate + L-Glutamate (R08244, EC 6.3.5.2). Catalysed by GMP synthase (glutamine-hydrolysing): GMPS (106859091).
- 6-Thioguanosine monophosphate => 6-Methylthioguanosine monophosphate. 6-Thioguanosine monophosphate + S-Adenosyl-L-methionine <=> 6-Methylthioguanosine monophosphate + S-Adenosyl-L-homocysteine (R08246, EC 2.1.1.67). Catalysed by thiopurine S-methyltransferase: TPMT.
- 6-Mercaptopurine ribonucleoside triphosphate => 6-Thioinosine-5'-monophosphate. 6-Mercaptopurine ribonucleoside triphosphate + H2O <=> 6-Thioinosine-5'-monophosphate + Diphosphate (R08243, EC 3.6.1.66). Catalysed by XTP/dITP diphosphohydrolase: ITPA (106852288).
- Tioguanine (INN) => 6-Thioguanosine monophosphate. Thioguanine + 5-Phospho-alpha-D-ribose 1-diphosphate <=> 6-Thioguanosine monophosphate + Diphosphate (R08245, EC 2.4.2.8). Catalysed by hypoxanthine phosphoribosyltransferase: HPRT1, 106856422.
- Isoniazid (JP19/USP/INN) => N-Acetylisoniazid. Acetyl-CoA + Isoniazid <=> CoA + N-Acetylisoniazid (R08248, EC 2.3.1.5). Catalysed by arylamine N-acetyltransferase: 106852083, 106852084, NAT1 (106852085).
- N-Acetylisoniazid => Isonicotinic acid + Acetylhydrazine. N-Acetylisoniazid + H2O <=> Acetylhydrazine + Isonicotinic acid (R08249, EC 3.1.1.1). Catalysed by carboxylesterase 1: 106863215.
- Acetylhydrazine => N,N'-Diacetylhydrazine. Acetyl-CoA + Acetylhydrazine <=> CoA + N,N'-Diacetylhydrazine (R08250, EC 2.3.1.5). Catalysed by arylamine N-acetyltransferase: 106852083, 106852084, NAT1.
- Hydrazine => Acetylhydrazine. Acetyl-CoA + Hydrazine <=> CoA + Acetylhydrazine (R11902, EC 2.3.1.5). Catalysed by arylamine N-acetyltransferase: 106852083, 106852084, NAT1.
- Hepatotoxins => R-S-Glutathione. Hepatotoxins + Glutathione <=> R-S-Glutathione (R11905, EC 2.5.1.18). Catalysed by glutathione S-transferase: MGST3 (106852273), GSTO1 (106857617), 106864671, 106849096, 106849097, 106849098, 106864947, GSTT2B (106864948), MGST1 (106849448), 106851094, 106851095.
- Isoniazid (JP19/USP/INN) => Hydrazine + Isonicotinic acid. Isoniazid + H2O <=> Isonicotinic acid + Hydrazine (R08251, EC 3.1.1.1). Catalysed by carboxylesterase 1: 106863215.
- Irinotecan (INN) => SN-38. Irinotecan + H2O <=> SN-38 + 1,4'-Bipiperidine-1'-carboxylic acid (R08255, EC 3.1.1.1). Catalysed by carboxylesterase 1: 106863215; carboxylesterase 2: CES2.
- SN-38 => SN38 glucuronide. SN-38 + UDP-glucuronate <=> SN38 glucuronide + UDP (R08259, EC 2.4.1.17). Catalysed by glucuronosyltransferase: 106862846, 106863626, 106863627, 106861490.
- SN38 glucuronide => SN-38. SN38 glucuronide + H2O <=> SN-38 + D-Glucuronate (R08260, EC 3.2.1.31). Catalysed by beta-glucuronidase: GUSB (106853355).
- NPC => SN-38. NPC + H2O <=> SN-38 + 4-Amino-1-piperidinecarboxylic acid (R08258, EC 3.1.1.1). Catalysed by carboxylesterase 1: 106863215; carboxylesterase 2: CES2.
- Isoniazid (JP19/USP/INN) => Isonicotinoyl radical. Isoniazid + Hydrogen peroxide <=> Isonicotinoyl radical + Diimine + 2 H2O (R11906, EC 1.11.2.2). Catalysed by myeloperoxidase: 106856240, 106856242.

Compounds on the reference map, across all species
NAD+; NADP+; R-S-Glutathione; 6-Mercaptopurine; 5-Fluorodeoxyuridine monophosphate; 6-Thioinosine-5'-monophosphate; Hydrazine; Fluoroacetate; Azathioprine; Isoniazid; Isonicotinic acid; Acetylhydrazine; N-Acetylisoniazid; Thioguanine; 5-FU; SN-38; SN38 glucuronide; 5-Fluorodeoxyuridine; Capecitabine; Tegafur; 5'-Deoxy-5-fluorouridine; Carmofur; APC; NPC; 6-Thiourate; 6-Methylmercaptopurine; 6-Methylthiopurine 5'-monophosphate ribonucleotide; 6-Mercaptopurine ribonucleoside 5'-diphosphate; 6-Mercaptopurine ribonucleoside triphosphate; 6-Thioxanthine 5'-monophosphate; 6-Thioguanosine monophosphate; 6-Methylthioguanosine monophosphate; 1-Methyl-4-nitroimidazole; N,N'-Diacetylhydrazine; Isonicotinylglycine; Isoniazid pyruvate; Isoniazid alpha-ketoglutaric acid; 5,6-Dihydro-5-fluorouracil; alpha-Fluoro-beta-ureidopropionic acid; alpha-Fluoro-beta-alanine; 5-Fluorouridine; 5-Fluorouridine monophosphate; 5'-Deoxy-5-fluorocytidine; Irinotecan; 5-Fluorouridine diphosphate; 5-Fluorouridine triphosphate; 5-Fluorodeoxyuridine diphosphate; 5-Fluorodeoxyuridine triphosphate; Isonicotinoyl radical; Hepatotoxins; Isonicotinoyl-NAD adduct; Isonicotinoyl-NADP adduct

This pathway is Drug metabolism - other enzymes - Sturnus vulgaris (common starling).
KEGG pathway svg00983
Class: Metabolism > Xenobiotics biodegradation and metabolism
